One subsystem of Lelliottia_amnigena_S47_bc47__testmultiplegenomes_RAST_fbamodel_SEED_model (TheMEMOLab/SalmonMicrobialGenomeAtlas_SMGA), a genome-scale metabolic model of Lelliottia amnigena: 22 reactions and 15 genes.
The model file names no subsystems; reactions are grouped by the subsystem or pathway that their identifiers have in BiGG, VMH, KEGG or MetaCyc, so a group may be only a fragment of its pathway.

- 4 H+ + UroporphyrinogenI → 4 CO2 + CoproporphyrinogenI in the cytosol_0. Uroporphyrinogen I carboxy-lyase (EC 4.1.1.37), encoded by Lelliottia_amnigena_S47_bc47__testmultiplegenomes.RAST.CDS.3619.
- ATP + H+ + Cob(I)yrinate diamide → Triphosphate + Adenosyl cobyrinate diamide in the cytosol_0. ATP:cob(I)yrinic acid-a,c-diamide Cobeta-adenosyltransferase (EC 2.5.1.17), encoded by Lelliottia_amnigena_S47_bc47__testmultiplegenomes.RAST.CDS.1108.
- 2 5-Aminolevulinate → 2 H2O + H+ + Porphobilinogen in the cytosol_0. 5 aminolevulinate hydro lyase adding 5 aminolevulinate and cyclizing porphobilinogen forming (EC 4.2.1.24), encoded by Lelliottia_amnigena_S47_bc47__testmultiplegenomes.RAST.CDS.2920.
- H2O + 4 Porphobilinogen → 4 NH3 + Hydroxymethylbilane in the cytosol_0. porphobilinogen 4 2 carboxyethyl 3 carboxymethylpyrrol 2 ylmethyltransferase hydrolysing (EC 2.5.1.61, 4.3.1.8), encoded by Lelliottia_amnigena_S47_bc47__testmultiplegenomes.RAST.CDS.4099.
- Hydroxymethylbilane ⇌ H2O + UroporphyrinogenIII in the cytosol_0. Hydroxymethylbilane hydro-lyase(cyclizing) (EC 4.2.1.75), encoded by Lelliottia_amnigena_S47_bc47__testmultiplegenomes.RAST.CDS.4098.
- 4 H+ + UroporphyrinogenIII → 4 CO2 + CoproporphyrinogenIII in the cytosol_0. Uroporphyrinogen-III carboxy-lyase (EC 4.1.1.37), encoded by Lelliottia_amnigena_S47_bc47__testmultiplegenomes.RAST.CDS.3619.
- 2 S-Adenosyl-L-methionine + CoproporphyrinogenIII → 2 CO2 + 2 L-Methionine + ProtoporphyrinogenIX + 2 5'-Deoxyadenosine in the cytosol_0. coproporphyrinogen III S adenosyl L methionine oxidoreductasedecarboxylating (EC 1.3.98.3, 1.3.99.22), encoded by Lelliottia_amnigena_S47_bc47__testmultiplegenomes.RAST.CDS.3949.
- O2 + 2 H+ + CoproporphyrinogenIII → 2 H2O + 2 CO2 + ProtoporphyrinogenIX in the cytosol_0. Coproporphyrinogen:oxygen oxidoreductase(decarboxylating) (EC 1.3.3.3), encoded by Lelliottia_amnigena_S47_bc47__testmultiplegenomes.RAST.CDS.208.
- NAD + Precorrin 2 ⇌ NADH + 2 H+ + Sirohydrochlorin in the cytosol_0. S-Adenosyl-L-methionine:uroporphyrin-III C-methyltransferase (EC 1.3.1.76), encoded by Lelliottia_amnigena_S47_bc47__testmultiplegenomes.RAST.CDS.4331.
- 2 H+ + Siroheme ⇌ Sirohydrochlorin + Fe2+ in the cytosol_0. S-Adenosyl-L-methionine:uroporphyrin-III C-methyltransferase (EC 4.99.1.4), encoded by Lelliottia_amnigena_S47_bc47__testmultiplegenomes.RAST.CDS.4331.
- Protoporphyrin + Fe2+ ⇌ Heme + 2 H+ in the cytosol_0. protoheme ferro lyase protoporphyrin forming (EC 4.99.1.1), encoded by (Lelliottia_amnigena_S47_bc47__testmultiplegenomes.RAST.CDS.2148 or Lelliottia_amnigena_S47_bc47__testmultiplegenomes.RAST.CDS.2147) or Lelliottia_amnigena_S47_bc47__testmultiplegenomes.RAST.CDS.2769.
- H2O + Heme + Farnesyldiphosphate → PPi + H+ + hemeO in the cytosol_0. protoheme IX farnesyltransferase (EC 2.5.1.-), encoded by Lelliottia_amnigena_S47_bc47__testmultiplegenomes.RAST.CDS.2853.
- O2 + 4 H+ + 4 Fe2+ → 2 H2O + 4 fe3 in the cytosol_0. Fe(II):oxygen oxidoreductase (EC 1.16.3.1), encoded by Lelliottia_amnigena_S47_bc47__testmultiplegenomes.RAST.CDS.4376.
- 5-Aminolevulinate ⇌ L-Glutamate1-semialdehyde in the cytosol_0. (S)-4-Amino-5-oxopentanoate 4,5-aminomutase (EC 5.4.3.8), encoded by Lelliottia_amnigena_S47_bc47__testmultiplegenomes.RAST.CDS.3038.
- ATP + H+ + Cobinamide → Triphosphate + Adenosyl cobinamide in the cytosol_0. ATP:cobinamide Cobeta-adenosyltransferase (EC 2.5.1.17), encoded by Lelliottia_amnigena_S47_bc47__testmultiplegenomes.RAST.CDS.1108.
- ATP + Adenosyl cobinamide → ADP + H+ + Adenosyl cobinamide phosphate in the cytosol_0. Adenosyl cobinamide kinase (EC 2.7.1.156), encoded by Lelliottia_amnigena_S47_bc47__testmultiplegenomes.RAST.CDS.2057.
- GTP + Adenosyl cobinamide phosphate → PPi + Adenosylcobinamide-GDP + H+ in the cytosol_0. Adenosyl cobinamide phosphate guanyltransferase (EC 2.7.7.62), encoded by unknown gene.
- alpha-Ribazole + Adenosylcobinamide-GDP → Calomide + GMP + H+ in the cytosol_0. Adenosylcobalamin 5'-phosphate synthase (EC 2.7.8.26), encoded by unknown gene.
- GTP + Adenosyl cobinamide → GDP + H+ + Adenosyl cobinamide phosphate in the cytosol_0. rxn04413 (EC 2.7.1.156), encoded by Lelliottia_amnigena_S47_bc47__testmultiplegenomes.RAST.CDS.2057.
- ATP + Cbl → Calomide + Triphosphate in the cytosol_0. ATP:cob(I)alamin Co-beta-adenosyltransferase (EC 2.5.1.17), encoded by Lelliottia_amnigena_S47_bc47__testmultiplegenomes.RAST.CDS.1108.
- Dimethylbenzimidazole + Nicotinate ribonucleotide → alpha-Ribazole 5'-phosphate + H+ + Niacin in the cytosol_0. Nicotinate nucleotide dimethylbenzimidazole phospho D ribosyltransferase (EC 2.4.2.21), encoded by unknown gene.
- alpha-Ribazole 5'-phosphate + H2O → alpha-Ribazole + Phosphate in the cytosol_0. alpha-ribazole 5-phosphate phosphatase (EC 3.1.3.73), encoded by unknown gene.

Genes: Lelliottia_amnigena_S47_bc47__testmultiplegenomes.RAST.CDS.2148, Lelliottia_amnigena_S47_bc47__testmultiplegenomes.RAST.CDS.2147, Lelliottia_amnigena_S47_bc47__testmultiplegenomes.RAST.CDS.2769, Lelliottia_amnigena_S47_bc47__testmultiplegenomes.RAST.CDS.3619, Lelliottia_amnigena_S47_bc47__testmultiplegenomes.RAST.CDS.4099, Lelliottia_amnigena_S47_bc47__testmultiplegenomes.RAST.CDS.4098, Lelliottia_amnigena_S47_bc47__testmultiplegenomes.RAST.CDS.1108, Lelliottia_amnigena_S47_bc47__testmultiplegenomes.RAST.CDS.2853, Lelliottia_amnigena_S47_bc47__testmultiplegenomes.RAST.CDS.2920, Lelliottia_amnigena_S47_bc47__testmultiplegenomes.RAST.CDS.4331, Lelliottia_amnigena_S47_bc47__testmultiplegenomes.RAST.CDS.2057, Lelliottia_amnigena_S47_bc47__testmultiplegenomes.RAST.CDS.3038, Lelliottia_amnigena_S47_bc47__testmultiplegenomes.RAST.CDS.3949, Lelliottia_amnigena_S47_bc47__testmultiplegenomes.RAST.CDS.208, Lelliottia_amnigena_S47_bc47__testmultiplegenomes.RAST.CDS.4376

Subsystem: Porphyrin and chlorophyll metabolism